AGORA2 Bacteroides fragilis str DS 208: Unassigned
Organism: Bacteroides fragilis str DS 208
3 reactions and 7 genes.

- proton + Oxaloacetate -> Carbon dioxide + Pyruvate in the cytosol. Oxaloacetate Decarboxylase (EC 1.1.1.38, 1.1.1.40, 4.1.1.-, 4.1.1.3), encoded by M072_RS08430 or (M072_RS08435 or M072_RS12265) or (M072_RS15420 or M072_RS08440 or M072_RS06760). KEGG R00219; MetaNetX MNXR102097.
- Isocitrate + Nicotinamide adenine dinucleotide phosphate <-> oxalatosuccinate(3-) + proton + Nicotinamide adenine dinucleotide phosphate - reduced in the cytosol. Isocitrate:NADP+ Oxidoreductase (Decarboxylating) Ec:1.1.1.42, encoded by M072_RS04900. KEGG R01899; MetaNetX MNXR105340.
- oxalatosuccinate(3-) + proton -> 2-Oxoglutarate + Carbon dioxide in the cytosol. Oxalosuccinate:NADP+ Oxidoreductase (Decarboxylating) Ec:1.1.1.42, encoded by M072_RS04900. KEGG R00268; MetaNetX MNXR105305.